NAD metabolism in Achromobacter xylosoxidans NCTC10807
Subsystem of AGORA2 Achromobacter xylosoxidans NCTC10807, a genome-scale metabolic model of Achromobacter xylosoxidans NCTC10807, version 2.01. It holds 20 reactions and 15 genes.

- L-aspartate + H2O + O2 => Hydrogen peroxide + Ammonium + Oxaloacetate in the cytosol. L-aspartate oxidase (EC 1.4.3.16), encoded by Achromobacter_xylosoxidans_NCTC10807__.RAST.CDS.266. MetaNetX MNXR81763.
- L-aspartate + NAD+ => 2 H+ + Iminoaspartate + NADH in the cytosol. L-aspartate oxidase (EC 1.4.3.16), encoded by Achromobacter_xylosoxidans_NCTC10807__.RAST.CDS.4109. MetaNetX MNXR68417.
- Dihydroxyacetone phosphate + Iminoaspartate => 2 H2O + phosphate + quinolinate(2-) in the cytosol. quinolinate synthase (EC 4.1.99.-), encoded by Achromobacter_xylosoxidans_NCTC10807__.RAST.CDS.267. MetaNetX MNXR84092.
- 2 H+ + 5-Phospho-alpha-D-ribose 1-diphosphate + quinolinate(2-) => CO2 + Nicotinate D-ribonucleotide + Diphosphate in the cytosol. Nicotinate-Nucleotide Diphosphorylase (Carboxylating) (EC 2.4.2.19), encoded by Achromobacter_xylosoxidans_NCTC10807__.RAST.CDS.717. Rhea 12736; KEGG R03348; MetaNetX MNXR101980.
- ATP + H+ + Nicotinate D-ribonucleotide => Deamino-NAD+ + Diphosphate in the cytosol. Nicotinate-Nucleotide Adenylyltransferase (EC 2.7.7.1, 2.7.7.18), encoded by Achromobacter_xylosoxidans_NCTC10807__.RAST.CDS.1925. Rhea 22863; KEGG R03005; MetaNetX MNXR101978.
- ATP + Deamino-NAD+ + Ammonium => AMP + H+ + NAD+ + Diphosphate in the cytosol. NAD synthase (nh3) (EC 6.3.1.5, 6.3.5.1), encoded by Achromobacter_xylosoxidans_NCTC10807__.RAST.CDS.2371. Rhea 21191; KEGG R00189; MetaNetX MNXR101897.
- ATP + Deamino-NAD+ + L-glutamine + H2O => AMP + L-glutamate + H+ + NAD+ + Diphosphate in the cytosol. NAD Synthase (Glutamine-Hydrolysing) (EC 6.3.5.1), encoded by Achromobacter_xylosoxidans_NCTC10807__.RAST.CDS.2371. Rhea 24387; KEGG R00257; MetaNetX MNXR97678.
- 5,6-Dimethylbenzimidazole + Nicotinate D-ribonucleotide => N1-(5-Phospho-alpha-D-ribosyl)-5,6-dimethylbenzimidazole + H+ + Nicotinate in the cytosol. Nicotinate-nucleotide dimethylbenzimidazole phosphoribosyltransferase (EC 2.4.2.21), no gene assigned. MetaNetX MNXR3837.
- H+ + Nicotinate + 5-Phospho-alpha-D-ribose 1-diphosphate => Nicotinate D-ribonucleotide + Diphosphate in the cytosol. NAPRTase (EC 2.4.2.11), encoded by Achromobacter_xylosoxidans_NCTC10807__.RAST.CDS.1436. MetaNetX MNXR101910.
- H2O + Nicotinate D-ribonucleotide => Nicotinate D-ribonucleoside + phosphate in the cytosol. Nicotinate D-Ribonucleotide Phosphohydrolase (EC 3.1.3.-, 3.1.3.5), encoded by Achromobacter_xylosoxidans_NCTC10807__.RAST.CDS.289. Rhea 30938; KEGG R03346; MetaNetX MNXR102027.
- H+ + Nicotinate + alpha-D-Ribose 1-phosphate <=> Nicotinate D-ribonucleoside + phosphate in the cytosol. nucleotide phosphatase (EC 2.4.2.1), encoded by Achromobacter_xylosoxidans_NCTC10807__.RAST.CDS.3243. MetaNetX MNXR3856.
- L-aspartate + Fumarate => H+ + Iminoaspartate + Succinate in the cytosol. L-aspartate oxidase (EC 1.4.3.16), no gene assigned.
- L-aspartate + O2 => Hydrogen peroxide + H+ + Iminoaspartate in the cytosol. L-aspartate oxidase (EC 1.4.3.16), encoded by Achromobacter_xylosoxidans_NCTC10807__.RAST.CDS.266. MetaNetX MNXR81767.
- L-aspartate + NADP+ => 2 H+ + Iminoaspartate + NADPH in the cytosol. L-aspartate:nad[c]P+ oxidoreductase (deaminating) (EC 1.4.1.21), encoded by Achromobacter_xylosoxidans_NCTC10807__.RAST.CDS.4109. MetaNetX MNXR75066.
- ATP + NAD+ => ADP + H+ + NADP+ in the cytosol. NAD Kinase (EC 2.7.1.23), encoded by Achromobacter_xylosoxidans_NCTC10807__.RAST.CDS.1214. Rhea 18632; KEGG R00104; MetaNetX MNXR101882.
- dTTP + NAD+ => dTDP + H+ + NADP+ in the cytosol. NAD kinase (dTTP) (EC 2.7.1.23), encoded by Achromobacter_xylosoxidans_NCTC10807__.RAST.CDS.1214. MetaNetX MNXR94325.
- phosphate + N-Ribosylnicotinamide <=> H+ + Nicotinamide + alpha-D-Ribose 1-phosphate in the cytosol. Purine-Nucleoside Phosphorylase (EC 2.4.2.-, 2.4.2.1), encoded by Achromobacter_xylosoxidans_NCTC10807__.RAST.CDS.3243. KEGG R02294; MetaNetX MNXR103048.
- H+ + Nicotinamide + 5-Phospho-alpha-D-ribose 1-diphosphate => NMN + Diphosphate in the cytosol. Nicotinamide Ribotide (NMN) Synthetase (EC 2.4.2.12), encoded by Achromobacter_xylosoxidans_NCTC10807__.RAST.CDS.3199. Rhea 16152; KEGG R01271; MetaNetX MNXR101911.
- H2O + Nicotinamide => Nicotinate + Ammonium in the cytosol. nicotinamidase (EC 3.5.1.19), encoded by Achromobacter_xylosoxidans_NCTC10807__.RAST.CDS.6192. MetaNetX MNXR83458.
- NAD+ + NADPH <=> NADH + NADP+ in the cytosol. NAD(P) transhydrogenase (B-specific) (EC 1.6.1.1), encoded by (Achromobacter_xylosoxidans_NCTC10807__.RAST.CDS.1799 or Achromobacter_xylosoxidans_NCTC10807__.RAST.CDS.1798) or Achromobacter_xylosoxidans_NCTC10807__.RAST.CDS.1797. MetaNetX MNXR3771.

Genes: Achromobacter_xylosoxidans_NCTC10807__.RAST.CDS.266, Achromobacter_xylosoxidans_NCTC10807__.RAST.CDS.4109, Achromobacter_xylosoxidans_NCTC10807__.RAST.CDS.1214, Achromobacter_xylosoxidans_NCTC10807__.RAST.CDS.2371, Achromobacter_xylosoxidans_NCTC10807__.RAST.CDS.1436, Achromobacter_xylosoxidans_NCTC10807__.RAST.CDS.3199, Achromobacter_xylosoxidans_NCTC10807__.RAST.CDS.6192, Achromobacter_xylosoxidans_NCTC10807__.RAST.CDS.1925, Achromobacter_xylosoxidans_NCTC10807__.RAST.CDS.717, Achromobacter_xylosoxidans_NCTC10807__.RAST.CDS.3243, Achromobacter_xylosoxidans_NCTC10807__.RAST.CDS.289, Achromobacter_xylosoxidans_NCTC10807__.RAST.CDS.267, Achromobacter_xylosoxidans_NCTC10807__.RAST.CDS.1799, Achromobacter_xylosoxidans_NCTC10807__.RAST.CDS.1798, Achromobacter_xylosoxidans_NCTC10807__.RAST.CDS.1797